MapMan bin: Lipid metabolism > fatty acid biosynthesis > acetyl-CoA generation > plastidial pyruvate dehydrogenase complex > dihydrolipoamide dehydrogenase component E3
Species: Arabidopsis thaliana
Database: MapMan bin assignment (PLAZA 5.0)
Identifier: 5.1.2.2.3
Parent bin: Lipid metabolism > fatty acid biosynthesis > acetyl-CoA generation > plastidial pyruvate dehydrogenase complex

Genes assigned to this bin (2):
- AT4G16155 (dihydrolipoamide dehydrogenase)
- LPD1 (lipoamide dehydrogenase 1)
